EMBL GEMs Altererythrobacter marensis KCTC 22370: Alanine and Aspartate Metabolism
Organism: Altererythrobacter marensis KCTC 22370
9 reactions and 8 genes.
The model file names no subsystems; reactions are grouped by the subsystem or pathway that their identifiers have in BiGG, VMH, KEGG or MetaCyc, so a group may be only a fragment of its pathway.

reaction | equation | compartment | EC | gene rule | PMID
ALAR: Alanine racemase | L-Alanine <-> D-Alanine | cytosol | 5.1.1.1 | WP_047806079.1 | -
DAAD: D-Amino acid dehydrogenase | D-Alanine + FAD + H2O -> FADH2 + Ammonium + Pyruvate | cytosol | 1.4.99.1 | WP_047805704.1 | -
ALATA_L: L-alanine transaminase | 2-Oxoglutarate + L-Alanine <-> L-Glutamate + Pyruvate | cytosol | 2.6.1.2 | WP_047807547.1 | -
ASPTA: Aspartate transaminase | 2-Oxoglutarate + L-Aspartate <-> L-Glutamate + Oxaloacetate | cytosol | 2.6.1.1 | WP_047807863.1 | -
ASNNpp: L-asparaginase | L-Asparagine + H2O -> L-Aspartate + Ammonium | periplasm | 3.5.1.38 | WP_047806333.1 | -
ASNN: L-asparaginase | L-Asparagine + H2O -> L-Aspartate + Ammonium | cytosol | 3.5.1.38 | WP_047806333.1 or WP_082132936.1 | -
ASNS1: Asparagine synthase (glutamine-hydrolysing) | L-Aspartate + ATP + L-Glutamine + H2O -> AMP + L-Asparagine + L-Glutamate + H+ + Diphosphate | cytosol | 6.3.5.4 | WP_047806415.1 | -
ASNS2: Asparagine synthetase | L-Aspartate + ATP + Ammonium -> AMP + L-Asparagine + H+ + Diphosphate | cytosol | 6.3.1.1 | WP_047806333.1 | -
ASPO1: L-aspartate oxidase | L-Aspartate + H2O + O2 -> Hydrogen peroxide + Ammonium + Oxaloacetate | cytosol | 1.4.3.2 | WP_047807974.1 | -